# Phytohormone action > gibberellin > perception and signal transduction > receptor protein (GID1)

Organism: Cardamine hirsuta
Source: MapMan bin assignment (PLAZA 5.0)

Genes assigned to this bin (4):
CARHR079440 CARHR143380 CARHR173300 CARHR185920

Identifier: 11.6.2.1
Parent bin: Phytohormone action > gibberellin > perception and signal transduction
